# DNA replication - Methanomethylophilus alvi
KEGG pathway max03030
Organism: Methanomethylophilus alvi (Prokaryotes > Archaea > Thermoplasmatota > Methanomethylophilus)
Projected from a reference pathway through KEGG orthologs, so not all of it need apply to this organism.
Class: Genetic Information Processing > Replication and repair

A complex network of interacting proteins and enzymes is required for DNA replication. Generally, DNA replication follows a multistep enzymatic pathway. At the DNA replication fork, a DNA helicase (DnaB or MCM complex) precedes the DNA synthetic machinery and unwinds the duplex parental DNA in cooperation with the SSB or RPA. On the leading strand, replication occurs continuously in a 5 to 3 direction, whereas on the lagging strand, DNA replication occurs discontinuously by synthesis and joining of short Okazaki fragments. In prokaryotes, the leading strand replication apparatus consists of a DNA polymerase (pol III core), a sliding clamp (beta), and a clamp loader (gamma delta complex). The DNA primase (DnaG) is needed to form RNA primers. Normally, during replication of the lagging-strand DNA template, an RNA primer is removed either by an RNase H or by the 5 to 3 exonuclease activity of DNA pol I, and the DNA ligase joins the Okazaki fragments. In eukaryotes, three DNA polymerases (alpha, delta, and epsilon) have been identified. DNA primase forms a permanent complex with DNA polymerase alpha. PCNA and RFC function as a clamp and a clamp loader. FEN 1 and RNase H1 remove the RNA from the Okazaki fragments and DNA ligase I joins the DNA.

## Genes
MMALV_08320: hypothetical protein [K02342; EC 2.7.7.7]
MMALV_11050: hypothetical protein [K02342; EC 2.7.7.7]
MMALV_09870: DNA primase [K02316; EC 2.7.7.101]
MMALV_12310: Phosphoglycerate mutase family [K03469; EC 3.1.26.4]
MMALV_14320: Ribonuclease RNAseHII [K03470; EC 3.1.26.4]
MMALV_07160: NAD-dependent DNA ligase [K01972; EC 6.5.1.2]
MMALV_15420: DNA polymerase [K02319; EC 2.7.7.7]
MMALV_00150: DNA polymerase [K02323; EC 2.7.7.7]
small: subunit (DPS) [K02323; EC 2.7.7.7]
MMALV_03540: DNA polymerase [K02322; EC 2.7.7.7]
large: subunit (DPL) [K02322; EC 2.7.7.7]
MMALV_16800: Minichromosome maintenance (MCM) protein [K10726; EC 5.6.2.3]
MMALV_16880: Primase small subunit (PriS) [K02683; EC 2.7.7.102]
MMALV_00630: Primase large subunit (PriL) [K18882]
MMALV_01790: Proliferating Cell Nuclear Antigen PCNA [K04802]
MMALV_10430: Replication factor [K04801]
